Prostaglandin biosynthesis in Gossypium anomalum

Class: Lipid metabolism. Proteins placed by automatic annotation (unreviewed entries).

Member: prostaglandin-E synthase (EC 5.3.99.3). Genes: CXB51_011607 (A0A8J5Z4U4)
  prostaglandin H2 = prostaglandin E2 [RHEA:12893]
  prostaglandin H2 = (12S)-hydroxy-(5Z,8E,10E)-heptadecatrienoate + malonaldehyde [RHEA:48644]
